UDP-alpha-D-glucuronate biosynthesis in Paenibacillus sabinae T27

Class: Nucleotide-sugar biosynthesis. Proteins placed by automatic annotation (unreviewed entries).

Sub-pathway: UDP-alpha-D-glucuronate from UDP-alpha-D-glucose
Step 1 of 1: UDP-glucose 6-dehydrogenase (EC 1.1.1.22). Genes: PSAB_04780 (X4ZEL6), PSAB_18470 (X5A2J3)
  UDP-alpha-D-glucose + 2 NAD(+) + H2O = UDP-alpha-D-glucuronate + 2 NADH + 3 H(+) [RHEA:23596]
